Degradation of flavonoids - Microbacterium binotii
KEGG pathway mbin00946
Organism: Microbacterium binotii (Prokaryotes > Bacteria > Actinomycetota > Microbacterium)
Genes are placed on KEGG's reference pathway by orthology. The organism may not use every step.
Class: Metabolism > Biosynthesis of other secondary metabolites

Flavonoids are polyphenolic compounds with the C6-C3-C6 skeleton structure. Natural flavonoids, including their O-glycoside and C-glycoside forms, are synthesized as plant secondary metabolites and thus ubiquitously found in foods of plant origin. Because of the potential health benefits of dietary flavonoids, there has been much interest in characterizing the involvement of gut microbiome and identifying key metabolites and their interactions. For example, equol metabolized from soy products is known to have estrogenic activity.

[Reactions]
* Daidzin => Daidzein. Daidzin + H2O <=> Daidzein + beta-D-Glucose (R13051, EC 3.2.1.21). Catalysed by beta-glucosidase: LXM64_03940, LXM64_09530, LXM64_09535, LXM64_09545, LXM64_13960; beta-glucosidase: LXM64_00965, LXM64_03080.
* Genistin => Genistein. Genistin + H2O <=> Genistein + beta-D-Glucose (R13052, EC 3.2.1.21). Catalysed by beta-glucosidase: LXM64_03940, LXM64_09530, LXM64_09535, LXM64_09545, LXM64_13960; beta-glucosidase: LXM64_00965, LXM64_03080.
* Isoquercitrin => Quercetin. Isoquercitrin + H2O <=> Quercetin + beta-D-Glucose (R13065, EC 3.2.1.21). Catalysed by beta-glucosidase: LXM64_03940, LXM64_09530, LXM64_09535, LXM64_09545, LXM64_13960; beta-glucosidase: LXM64_00965, LXM64_03080.
* Naringenin 7-O-beta-D-glucoside => Naringenin. Naringenin 7-O-beta-D-glucoside + H2O <=> Naringenin + beta-D-Glucose (R13081, EC 3.2.1.21). Catalysed by beta-glucosidase: LXM64_03940, LXM64_09530, LXM64_09535, LXM64_09545, LXM64_13960; beta-glucosidase: LXM64_00965, LXM64_03080.

[Compounds on the reference map, across all species]
Oxaloacetate; Quercetin; Naringenin; 4-Hydroxyphenylacetate; Phloretin; Dihydrokaempferol; 3,4-Dihydroxyphenylacetate; Apigenin; Luteolin; Taxifolin; Phloretate; Phloroglucinol; Isoquercitrin; Rutin; Eriodictyol; Kaempferol; Genistein; Naringenin 7-O-beta-D-glucoside; Genistin; Naringin; Daidzein; Daidzin; 3,4-Dihydroxyphenylpropanoate; Puerarin; 4-Hydroxycinnamoylmethane; Equol; Dihydrogenistein; Alphitonin; Maesopsin; (R)-Dihydrodaidzein; (S)-Dihydrodaidzein; (3S,4R)-Tetrahydrodaidzein; O-Desmethylangolensin; 6'-Hydroxy-O-desmethylangolensin; 3-Hydroxyphloretin; 5,7,8-Trihydroxy-2-(4-hydroxyphenyl)-2,3-dihydro-4H-chromen-4-one; (2E,4E)-2,4-Dihydroxy-4-[6-(4-hydroxyphenyl)-2,4-dioxodihydro-2H-pyran-3(4H)-ylidene]but-2-enoate; 5-(4-Hydroxyphenyl)-3-oxovalero-delta-lactone; 5-Hydroxy-5-(4-hydroxyphenyl)-3-oxopentanoate; 4-Hydroxy-4-(4-hydroxyphenyl)-butan-2-one

[Related pathways]
* Citrate cycle (TCA cycle)
